MapMan bin: RNA processing > organelle machinery > pre-mRNA splicing > plastidial RNA splicing > splicing factor (CFM3)
Species: Dioscorea dumetorum
Database: MapMan bin assignment (PLAZA 5.0)
Identifier: 16.11.4.1.3
Parent bin: RNA processing > organelle machinery > pre-mRNA splicing > plastidial RNA splicing

Genes assigned to this bin (2):
- DDU211G0025
- DDU274G0362
